Adenosylcobalamin biosynthesis in Kaistella chaponensis

Class: Cofactor biosynthesis. Proteins placed by automatic annotation (unreviewed entries).

Sub-pathway: adenosylcobalamin from cob(II)yrinate a,c-diamide
Step 2 of 7: corrinoid adenosyltransferase (EC 2.5.1.17). Genes: SAMN05421789_10141 (A0A1N7J3H7)
  2 cob(II)alamin + reduced [electron-transfer flavoprotein] + 2 ATP = 2 adenosylcob(III)alamin + 2 triphosphate + oxidized [electron-transfer flavoprotein] + 3 H(+) [RHEA:28671]
  2 cob(II)yrinate a,c diamide + reduced [electron-transfer flavoprotein] + 2 ATP = 2 adenosylcob(III)yrinate a,c-diamide + 2 triphosphate + oxidized [electron-transfer flavoprotein] + 3 H(+) [RHEA:11528]
